One subsystem of EMBL GEMs Streptomyces scabiei 87 22, a genome-scale metabolic model of Streptomyces scabiei 87 22: 51 reactions and 33 genes.
The model file names no subsystems; reactions are grouped by the subsystem or pathway that their identifiers have in BiGG, VMH, KEGG or MetaCyc, so a group may be only a fragment of its pathway.

- Butanoyl-CoA + Flavin adenine dinucleotide oxidized ⇌ Crotonoyl-CoA + Flavin adenine dinucleotide reduced in the cytosol. Acyl-CoA dehydrogenase (butanoyl-CoA) (EC 1.3.99.3), encoded by ACSCB3_RS36105 or ACSCB3_RS22895 or WP_013002208.1 or ACSCB3_RS19640 or ACSCB3_RS18195 or WP_013004800.1 or ACSCB3_RS03055 or ACSCB3_RS35090.
- (S)-3-Hydroxybutanoyl-CoA ⇌ Crotonoyl-CoA + H2O in the cytosol. 3-hydroxyacyl-CoA dehydratase (3-hydroxybutanoyl-CoA) (EC 4.2.1.55), encoded by ACSCB3_RS34510 or ACSCB3_RS31390 or ACSCB3_RS28145 or ACSCB3_RS02885 or WP_041669596.1 or WP_041669815.1.
- Flavin adenine dinucleotide oxidized + Hexanoyl-CoA (n-C6:0CoA) ⇌ Flavin adenine dinucleotide reduced + Trans-Hex-2-enoyl-CoA in the cytosol. Acyl-CoA dehydrogenase (hexanoyl-CoA) (EC 1.3.99.3), encoded by ACSCB3_RS36105 or ACSCB3_RS22895 or WP_013002208.1 or ACSCB3_RS19640 or ACSCB3_RS18195 or WP_013004800.1 or ACSCB3_RS03055 or ACSCB3_RS35090.
- (S)-3-Hydroxyhexanoyl-CoA ⇌ H2O + Trans-Hex-2-enoyl-CoA in the cytosol. 3-hydroxyacyl-CoA dehydratase (3-hydroxyhexanoyl-CoA) (EC 4.2.1.74), encoded by ACSCB3_RS34510 or ACSCB3_RS31390 or ACSCB3_RS28145 or ACSCB3_RS02885 or WP_041669596.1 or WP_041669815.1.
- Flavin adenine dinucleotide oxidized + Octanoyl-CoA (n-C8:0CoA) ⇌ Flavin adenine dinucleotide reduced + Trans-Oct-2-enoyl-CoA in the cytosol. Acyl-CoA dehydrogenase (octanoyl-CoA) (EC 1.3.99.3), encoded by ACSCB3_RS22895 or WP_013002208.1 or ACSCB3_RS19640 or ACSCB3_RS18195 or WP_013004800.1 or ACSCB3_RS03055 or ACSCB3_RS35090.
- (S)-3-Hydroxyoctanoyl-CoA ⇌ H2O + Trans-Oct-2-enoyl-CoA in the cytosol. 3-hydroxyacyl-CoA dehydratase (3-hydroxyoctanoyl-CoA) (EC 4.2.1.74), encoded by ACSCB3_RS34510 or ACSCB3_RS31390 or ACSCB3_RS28145 or ACSCB3_RS02885 or WP_041669596.1 or WP_041669815.1.
- Dodecanoyl-CoA (n-C12:0CoA) + Flavin adenine dinucleotide oxidized → Trans-Dodec-2-enoyl-CoA + Flavin adenine dinucleotide reduced in the cytosol. Acyl-CoA dehydrogenase (dodecanoyl-CoA) (EC 1.3.99.3), encoded by ACSCB3_RS22895 or WP_013002208.1 or ACSCB3_RS19640 or ACSCB3_RS18195 or WP_013004800.1 or ACSCB3_RS03055 or ACSCB3_RS35090.
- (S)-3-Hydroxydodecanoyl-CoA ⇌ Trans-Dodec-2-enoyl-CoA + H2O in the cytosol. 3-hydroxyacyl-CoA dehydratase (3-hydroxydodecanoyl-CoA) (EC 4.2.1.74), encoded by ACSCB3_RS34510 or ACSCB3_RS31390 or ACSCB3_RS02885 or WP_041669596.1 or WP_041669815.1.
- Flavin adenine dinucleotide oxidized + Tetradecanoyl-CoA (n-C14:0CoA) ⇌ Flavin adenine dinucleotide reduced + Trans-Tetradec-2-enoyl-CoA in the cytosol. Acyl-CoA dehydrogenase (tetradecanoyl-CoA) (EC 1.3.99.3), encoded by ACSCB3_RS22895 or WP_013002208.1 or ACSCB3_RS19640 or ACSCB3_RS18195 or WP_013004800.1 or ACSCB3_RS03055 or ACSCB3_RS35090.
- Tetradecenoyl-CoA (n-C14:1CoA) ⇌ Trans-Tetradec-2-enoyl-CoA in the cytosol. 3-cis-2-trans-enoyl-CoA isomerase (EC 5.3.3.8), encoded by ACSCB3_RS31390 or ACSCB3_RS02885 or WP_041669596.1.
- (S)-3-Hydroxytetradecanoyl-CoA ⇌ H2O + Trans-Tetradec-2-enoyl-CoA in the cytosol. 3-hydroxyacyl-CoA dehydratase (3-hydroxytetradecanoyl-CoA) (EC 4.2.1.74), encoded by ACSCB3_RS34510 or ACSCB3_RS31390 or ACSCB3_RS28145 or ACSCB3_RS02885 or WP_041669596.1 or WP_041669815.1.
- Flavin adenine dinucleotide oxidized + Stearoyl-CoA (n-C18:0CoA) ⇌ Flavin adenine dinucleotide reduced + Trans-Octadec-2-enoyl-CoA in the cytosol. Acyl-CoA dehydrogenase (octadecanoyl-CoA), encoded by ACSCB3_RS22895 or WP_013002208.1 or ACSCB3_RS19640 or ACSCB3_RS18195 or WP_013004800.1 or ACSCB3_RS03055 or ACSCB3_RS35090.
- Octadecenoyl-CoA (n-C18:1CoA) ⇌ Trans-Octadec-2-enoyl-CoA in the cytosol. 3-cis-2-trans-enoyl-CoA isomerase (EC 5.3.3.8), encoded by ACSCB3_RS31390 or ACSCB3_RS02885 or WP_041669596.1.
- (S)-3-Hydroxyoctadecanoyl-CoA ⇌ H2O + Trans-Octadec-2-enoyl-CoA in the cytosol. 3-hydroxyacyl-CoA dehydratase (3-hydroxyoctadecanoyl-CoA) (EC 4.2.1.134), encoded by ACSCB3_RS34510 or ACSCB3_RS31390 or ACSCB3_RS02885 or WP_041669596.1.
- Hexadecenoyl-CoA (n-C16:1CoA) ⇌ Trans-Hexadec-2-enoyl-CoA in the cytosol. 3-cis-2-trans-enoyl-CoA isomerase (EC 5.3.3.8), encoded by ACSCB3_RS31390 or ACSCB3_RS02885 or WP_041669596.1.
- Flavin adenine dinucleotide oxidized + Palmitoyl-CoA (n-C16:0CoA) ⇌ Flavin adenine dinucleotide reduced + Trans-Hexadec-2-enoyl-CoA in the cytosol. Acyl-CoA dehydrogenase (hexadecanoyl-CoA) (EC 1.3.99.3), encoded by ACSCB3_RS22895 or WP_013002208.1 or ACSCB3_RS19640 or ACSCB3_RS18195 or WP_013004800.1 or ACSCB3_RS03055 or ACSCB3_RS35090.
- (S)-3-Hydroxyhexadecanoyl-CoA ⇌ H2O + Trans-Hexadec-2-enoyl-CoA in the cytosol. 3-hydroxyacyl-CoA dehydratase (3-hydroxyhexadecanoyl-CoA) (EC 4.2.1.74), encoded by ACSCB3_RS34510 or ACSCB3_RS31390 or ACSCB3_RS28145 or ACSCB3_RS02885 or WP_041669596.1 or WP_041669815.1.
- 2 Acetyl-CoA ⇌ Acetoacetyl-CoA + Coenzyme A in the cytosol. Acetyl-CoA C-acetyltransferase (EC 2.3.1.9), encoded by ACSCB3_RS34515 or ACSCB3_RS31060 or WP_013004091.1 or WP_013006149.1 or ACSCB3_RS00695.
- Acetoacetyl-CoA + H+ + Nicotinamide adenine dinucleotide - reduced ⇌ (S)-3-Hydroxybutanoyl-CoA + Nicotinamide adenine dinucleotide in the cytosol. 3-hydroxyacyl-CoA dehydrogenase (acetoacetyl-CoA) (EC 1.1.1.35), encoded by ACSCB3_RS34510 or ACSCB3_RS30990.
- (S)-3-Hydroxybutanoyl-CoA + Nicotinamide adenine dinucleotide → Acetoacetyl-CoA + H+ + Nicotinamide adenine dinucleotide - reduced in the cytosol. 3-hydroxyacyl-CoA dehydrogenase (acetoacetyl-CoA) (EC 1.1.1.35), encoded by ACSCB3_RS34510.
- Acetoacetyl-CoA + Coenzyme A → 2 Acetyl-CoA in the cytosol. 3-ketoacyl-CoA thiolase (EC 2.3.1.9), encoded by ACSCB3_RS34515 or WP_013004417.1.
- Acetyl-CoA + Butanoyl-CoA ⇌ 3-Oxohexanoyl-CoA + Coenzyme A in the cytosol. Acetyl-CoA C-acyltransferase (butanoyl-CoA) (r) (EC 2.3.1.9), encoded by ACSCB3_RS34515 or WP_013004091.1 or WP_041669653.1.
- 3-Oxohexanoyl-CoA + H+ + Nicotinamide adenine dinucleotide - reduced ⇌ (S)-3-Hydroxyhexanoyl-CoA + Nicotinamide adenine dinucleotide in the cytosol. 3-hydroxyacyl-CoA dehydrogenase (3-oxohexanoyl-CoA) (EC 1.1.1.35), encoded by ACSCB3_RS34510 or ACSCB3_RS30990.
- (S)-3-Hydroxyhexanoyl-CoA + Nicotinamide adenine dinucleotide → 3-Oxohexanoyl-CoA + H+ + Nicotinamide adenine dinucleotide - reduced in the cytosol. 3-hydroxyacyl-CoA dehydrogenase (3-oxohexanoyl-CoA) (EC 1.1.1.35), encoded by ACSCB3_RS34510.
- Acetyl-CoA + Hexanoyl-CoA (n-C6:0CoA) ⇌ 3-Oxooctanoyl-CoA + Coenzyme A in the cytosol. Acetyl-CoA C-acyltransferase (hexanoyl-CoA) (r) (EC 2.3.1.9), encoded by ACSCB3_RS34515 or WP_013004091.1 or WP_041669653.1.
- 3-Oxooctanoyl-CoA + H+ + Nicotinamide adenine dinucleotide - reduced ⇌ (S)-3-Hydroxyoctanoyl-CoA + Nicotinamide adenine dinucleotide in the cytosol. 3-hydroxyacyl-CoA dehydrogenase (3-oxooctanoyl-CoA) (EC 1.1.1.35), encoded by ACSCB3_RS34510 or ACSCB3_RS30990.
- (S)-3-Hydroxyoctanoyl-CoA + Nicotinamide adenine dinucleotide → 3-Oxooctanoyl-CoA + H+ + Nicotinamide adenine dinucleotide - reduced in the cytosol. 3-hydroxyacyl-CoA dehydrogenase (3-oxooctanoyl-CoA) (EC 1.1.1.35), encoded by ACSCB3_RS34510.
- Acetyl-CoA + Octanoyl-CoA (n-C8:0CoA) ⇌ 3-Oxodecanoyl-CoA + Coenzyme A in the cytosol. Acetyl-CoA C-acyltransferase (octanoyl-CoA) (r) (EC 2.3.1.9), encoded by ACSCB3_RS34515 or WP_013004091.1 or WP_041669653.1.
- 3-Oxodecanoyl-CoA + H+ + Nicotinamide adenine dinucleotide - reduced ⇌ (S)-3-Hydroxydecanoyl-CoA + Nicotinamide adenine dinucleotide in the cytosol. 3-hydroxyacyl-CoA dehydrogenase (3-oxodecanoyl-CoA) (EC 1.1.1.35), encoded by ACSCB3_RS34510 or ACSCB3_RS30990.
- (S)-3-Hydroxydecanoyl-CoA ⇌ Trans-Dec-2-enoyl-CoA + H2O in the cytosol. 3-hydroxyacyl-CoA dehydratase (3-hydroxydecanoyl-CoA) (EC 4.2.1.74), encoded by ACSCB3_RS34510 or ACSCB3_RS31390 or ACSCB3_RS28145 or ACSCB3_RS02885 or WP_041669596.1 or WP_041669815.1.
- Decanoyl-CoA (n-C10:0CoA) + Flavin adenine dinucleotide oxidized ⇌ Trans-Dec-2-enoyl-CoA + Flavin adenine dinucleotide reduced in the cytosol. Acyl-CoA dehydrogenase (decanoyl-CoA) (EC 1.3.99.3), encoded by ACSCB3_RS22895 or WP_013002208.1 or ACSCB3_RS19640 or ACSCB3_RS18195 or WP_013004800.1 or ACSCB3_RS03055 or ACSCB3_RS35090.
- (S)-3-Hydroxydecanoyl-CoA + Nicotinamide adenine dinucleotide → 3-Oxodecanoyl-CoA + H+ + Nicotinamide adenine dinucleotide - reduced in the cytosol. 3-hydroxyacyl-CoA dehydrogenase (3-oxodecanoyl-CoA) (EC 1.1.1.35), encoded by ACSCB3_RS34510.
- Acetyl-CoA + Dodecanoyl-CoA (n-C12:0CoA) ⇌ 3-Oxotetradecanoyl-CoA + Coenzyme A in the cytosol. Acetyl-CoA C-acyltransferase (dodecanoyl-CoA) (r) (EC 2.3.1.9), encoded by ACSCB3_RS34515 or WP_013004091.1.
- 3-Oxotetradecanoyl-CoA + H+ + Nicotinamide adenine dinucleotide - reduced ⇌ (S)-3-Hydroxytetradecanoyl-CoA + Nicotinamide adenine dinucleotide in the cytosol. 3-hydroxyacyl-CoA dehydrogenase (3-oxotetradecanoyl-CoA) (EC 1.1.1.35), encoded by ACSCB3_RS34510 or ACSCB3_RS30990.
- (S)-3-Hydroxytetradecanoyl-CoA + Nicotinamide adenine dinucleotide → 3-Oxotetradecanoyl-CoA + H+ + Nicotinamide adenine dinucleotide - reduced in the cytosol. 3-hydroxyacyl-CoA dehydrogenase (3-oxotetradecanoyl-CoA) (EC 1.1.1.35), encoded by ACSCB3_RS34510.
- Acetyl-CoA + Tetradecanoyl-CoA (n-C14:0CoA) ⇌ 3-Oxohexadecanoyl-CoA + Coenzyme A in the cytosol. Acetyl-CoA C-acyltransferase (tetradecanoyl-CoA) (r) (EC 2.3.1.9), encoded by ACSCB3_RS34515 or WP_013004091.1 or WP_041669653.1.
- 3-Oxohexadecanoyl-CoA + H+ + Nicotinamide adenine dinucleotide - reduced ⇌ (S)-3-Hydroxyhexadecanoyl-CoA + Nicotinamide adenine dinucleotide in the cytosol. 3-hydroxyacyl-CoA dehydrogenase (3-oxohexadecanoyl-CoA) (EC 1.1.1.35), encoded by ACSCB3_RS34510 or ACSCB3_RS30990.
- (S)-3-Hydroxyhexadecanoyl-CoA + Nicotinamide adenine dinucleotide → 3-Oxohexadecanoyl-CoA + H+ + Nicotinamide adenine dinucleotide - reduced in the cytosol. 3-hydroxyacyl-CoA dehydrogenase (3-oxohexadecanoyl-CoA) (EC 1.1.1.35), encoded by ACSCB3_RS34510.
- 3-Oxooctadecanoyl-CoA + Coenzyme A ⇌ Acetyl-CoA + Palmitoyl-CoA (n-C16:0CoA) in the cytosol. Acetyl-CoA acyltransferase (hexadecanoyl-CoA), (r), encoded by ACSCB3_RS34515 or WP_013004091.1 or WP_013004417.1.
- Acetyl-CoA + ATP + Bicarbonate → ADP + H+ + Malonyl-CoA + Phosphate in the cytosol. Acetyl-CoA carboxylase (EC 6.4.1.2), no gene assigned.
- Acyl carrier protein + Malonyl-CoA ⇌ Coenzyme A + Malonyl-[acyl-carrier protein] in the cytosol. Malonyl-CoA-ACP transacylase (EC 2.3.1.86), encoded by ACSCB3_RS14390.
- Acetyl-ACP + H+ + Malonyl-[acyl-carrier protein] → Acyl carrier protein + Acetoacetyl-ACP + CO2 in the cytosol. Beta-ketoacyl-ACP synthase (EC 2.3.1.86), encoded by ACSCB3_RS36535 or ACSCB3_RS23680 or ACSCB3_RS14950 or ACSCB3_RS14405 or ACSCB3_RS11555 or (ACSCB3_RS36535 and ACSCB3_RS14405).
- Acyl carrier protein + Acetyl-CoA ⇌ Acetyl-ACP + Coenzyme A in the cytosol. Acetyl-CoA ACP transacylase (EC 2.3.1.86), encoded by ACSCB3_RS36535 or ACSCB3_RS23680 or ACSCB3_RS14950 or ACSCB3_RS14405 or WP_013005372.1 or ACSCB3_RS11555 or (ACSCB3_RS14400 and ACSCB3_RS36535) or (ACSCB3_RS14400 and ACSCB3_RS14950).
- Acetyl-CoA + H+ + Malonyl-[acyl-carrier protein] → Acetoacetyl-ACP + CO2 + Coenzyme A in the cytosol. Beta-ketoacyl-ACP synthase (2) (EC 2.3.1.180), encoded by ACSCB3_RS36535 or ACSCB3_RS14950 or ACSCB3_RS14405 or WP_013005372.1 or ACSCB3_RS11555 or (ACSCB3_RS36535 and ACSCB3_RS14405).
- Dodecanoyl-ACP (n-C12:0ACP) + 2 H+ + Malonyl-[acyl-carrier protein] + Nicotinamide adenine dinucleotide phosphate - reduced → (R)-3-Hydroxytetradecanoyl-[acyl-carrier protein] + Acyl carrier protein + CO2 + Nicotinamide adenine dinucleotide phosphate in the cytosol. 3-hydroxy-myristoyl-ACP synthesis, encoded by (ACSCB3_RS14405 and fabG) or (ACSCB3_RS36535 and WP_013002522.1 and ACSCB3_RS14405) or (ACSCB3_RS36535 and ACSCB3_RS14405 and fabG) or (ACSCB3_RS36535 and ACSCB3_RS14405 and ACSCB3_RS05875).
- H+ + Malonyl-[acyl-carrier protein] → Acetyl-ACP + CO2 in the cytosol. Malonyl-ACP decarboxylase (EC 4.1.1.87), encoded by ACSCB3_RS36535 or ACSCB3_RS14405 or ACSCB3_RS11555.
- 3-Oxododecanoyl-CoA + Coenzyme A → Acetyl-CoA + Decanoyl-CoA (n-C10:0CoA) in the cytosol. Acetyl-CoA C-acyltransferase (decanoyl-CoA) (r) (EC 2.3.1.9), encoded by ACSCB3_RS34515 or WP_013004091.1.
- 3-Oxododecanoyl-CoA + H+ + Nicotinamide adenine dinucleotide - reduced ⇌ (S)-3-Hydroxydodecanoyl-CoA + Nicotinamide adenine dinucleotide in the cytosol. 3-hydroxyacyl-CoA dehydrogenase (3-oxododecanoyl-CoA) (EC 1.1.1.35), encoded by ACSCB3_RS34510 or ACSCB3_RS30990.
- (S)-3-Hydroxydodecanoyl-CoA + Nicotinamide adenine dinucleotide → 3-Oxododecanoyl-CoA + H+ + Nicotinamide adenine dinucleotide - reduced in the cytosol. 3-hydroxyacyl-CoA dehydrogenase (3-oxododecanoyl-CoA) (EC 1.1.1.35), encoded by ACSCB3_RS34510.
- 3-Oxooctadecanoyl-CoA + H+ + Nicotinamide adenine dinucleotide - reduced ⇌ (S)-3-Hydroxyoctadecanoyl-CoA + Nicotinamide adenine dinucleotide in the cytosol. 3-hydroxyacyl-CoA dehydrogenase (3-oxooctadecanoyl-CoA), peroxisomal (EC 1.1.1.35), encoded by ACSCB3_RS34510 or ACSCB3_RS30990.
- (S)-3-Hydroxyoctadecanoyl-CoA + Nicotinamide adenine dinucleotide → 3-Oxooctadecanoyl-CoA + H+ + Nicotinamide adenine dinucleotide - reduced in the cytosol. 3-hydroxyacyl-CoA dehydrogenase (3-oxooctadecanoyl-CoA) (EC 1.1.1.35), encoded by ACSCB3_RS34510.

Genes: ACSCB3_RS34515, ACSCB3_RS31060, WP_013004091.1, WP_013006149.1, ACSCB3_RS00695, WP_041669653.1, WP_013004417.1, ACSCB3_RS36105, ACSCB3_RS22895, WP_013002208.1, ACSCB3_RS19640, ACSCB3_RS18195, WP_013004800.1, ACSCB3_RS03055, ACSCB3_RS35090, ACSCB3_RS36535, ACSCB3_RS23680, ACSCB3_RS14950, ACSCB3_RS14405, WP_013005372.1, ACSCB3_RS11555, ACSCB3_RS14400, ACSCB3_RS31390, ACSCB3_RS02885, WP_041669596.1, ACSCB3_RS34510, ACSCB3_RS28145, WP_041669815.1, ACSCB3_RS30990, fabG, WP_013002522.1, ACSCB3_RS05875, ACSCB3_RS14390

Subsystem: Membrane Lipid Metabolism